Organism: Phnomibacter ginsenosidimutans. Proteins placed by automatic annotation (unreviewed entries).

Sub-pathway: D-glyceraldehyde 3-phosphate and glycerone phosphate from D-glucose
Step 2 of 4: glucose-6-phosphate isomerase (EC 5.3.1.9). Genes: pgi (GLV81_06560, A0A6I6GZ52)
  alpha-D-glucose 6-phosphate = beta-D-fructose 6-phosphate [RHEA:11816]
Step 3 of 4: 6-phosphofructokinase (EC 2.7.1.11). Genes: pfkA (GLV81_07230, A0A6I6GJT5)
  beta-D-fructose 6-phosphate + ATP = beta-D-fructose 1,6-bisphosphate + ADP + H(+) [RHEA:16109]
Step 4 of 4: fructose-bisphosphate aldolase (EC 4.1.2.13). Genes: fbaA (GLV81_05880, A0A6I6GHR4)
  beta-D-fructose 1,6-bisphosphate = D-glyceraldehyde 3-phosphate + dihydroxyacetone phosphate [RHEA:14729]

Sub-pathway: D-glyceraldehyde 3-phosphate from glycerone phosphate
Step 1 of 1: triose-phosphate isomerase (EC 5.3.1.1). Genes: tpiA (GLV81_09045, A0A6I6GMR1)
  D-glyceraldehyde 3-phosphate = dihydroxyacetone phosphate [RHEA:18585]

Sub-pathway: pyruvate from D-glyceraldehyde 3-phosphate
Step 3 of 5: phosphoglycerate mutase (2,3-diphosphoglycerate-dependent) (EC 5.4.2.11); phosphoglycerate mutase (2,3-diphosphoglycerate-independent) (EC 5.4.2.12). Genes: gpmI (GLV81_02325, A0A6I6G390)
  (2R)-2-phosphoglycerate = (2R)-3-phosphoglycerate [RHEA:15901]
Step 4 of 5: phosphopyruvate hydratase (EC 4.2.1.11). Genes: eno (GLV81_02950, A0A6I6GQ29)
  (2R)-2-phosphoglycerate = phosphoenolpyruvate + H2O [RHEA:10164]

Pathway: glycolysis (carbohydrate degradation) in Phnomibacter ginsenosidimutans.
